Organism: Eikenella corrodens CC92I. Proteins placed by automatic annotation (unreviewed entries).

Member: UDP-glucose 4-epimerase (EC 5.1.3.2). Genes: HMPREF1177_01221 (V7IFF4)
  UDP-alpha-D-glucose = UDP-alpha-D-galactose [RHEA:22168]

Pathway: galactose metabolism (carbohydrate metabolism) in Eikenella corrodens CC92I.
